# Amino acid metabolism > biosynthesis > shikimate family > tryptophan > anthranilate synthase heterodimer > subunit beta

Organism: Oryza sativa ssp. japonica
Source: MapMan bin assignment (PLAZA 5.0)

Genes assigned to this bin (2):
- LOC4336076 (anthranilate synthase beta subunit 1, chloroplastic-like)
- LOC4333918 (anthranilate synthase beta subunit 2, chloroplastic-like)

Identifier: 4.1.5.3.1.2
Parent bin: Amino acid metabolism > biosynthesis > shikimate family > tryptophan > anthranilate synthase heterodimer
